GMP biosynthesis in Methanosarcina barkeri 3

Class: Purine metabolism. Proteins placed by automatic annotation (unreviewed entries).

Sub-pathway: GMP from XMP (L-Gln route)
Step 1 of 1: GMP synthase (glutamine-hydrolyzing) (EC 6.3.5.2). Genes: guaAA (MSBR3_2363, A0A0E3SLL5), guaAB (MSBR3_3382, A0A0E3WYK7)
  XMP + L-glutamine + ATP + H2O = GMP + L-glutamate + AMP + diphosphate + 2 H(+) [RHEA:11680]
